Acarbose and validamycin biosynthesis - Proteus appendicitidis
KEGG pathway papp00525
Organism: Proteus appendicitidis (Prokaryotes > Bacteria > Enterobacteria > Proteus)
Derived from the reference map by orthology, which does not show that the pathway is active here.
Only part of this genome's gene assignments is listed here.
Class: Metabolism > Biosynthesis of other secondary metabolites

Reactions:
- D-Glucose 1-phosphate => dTDP-glucose. dTTP + D-Glucose 1-phosphate <=> Diphosphate + dTDP-glucose (R02328, EC 2.7.7.24). Catalysed by glucose-1-phosphate thymidylyltransferase: rfbA (QQS39_01175).
- dTDP-glucose => dTDP-4-oxo-6-deoxy-D-glucose. dTDP-glucose <=> dTDP-4-oxo-6-deoxy-D-glucose + H2O (R06513, EC 4.2.1.46). Catalysed by dTDP-glucose 4,6-dehydratase: rffG (QQS39_01170).
